MapMan bin: Protein homeostasis > protein repair > protein-L-isoaspartate methyltransferase
Species: Musa acuminata
Database: MapMan bin assignment (PLAZA 5.0)
Identifier: 19.5.1
Parent bin: Protein homeostasis > protein repair

Genes assigned to this bin (4):
Ma01_g22430, Ma03_g02460, Ma03_g02470, Ma08_g32420
